# Teichoic acid biosynthesis - Brevibacterium koreense
KEGG pathway bkr00552
Organism: Brevibacterium koreense (Prokaryotes > Bacteria > Actinomycetota > Brevibacterium)
The steps and any description are KEGG's general ones. This genome's genes are matched to them by orthology.
Class: Metabolism > Glycan biosynthesis and metabolism

[Reactions]
* di-trans,poly-cis-Undecaprenyl diphosphate => di-trans,poly-cis-Undecaprenyl phosphate. di-trans,poly-cis-Undecaprenyl diphosphate + H2O <=> di-trans,poly-cis-Undecaprenyl phosphate + Orthophosphate (R05627, EC 3.6.1.27). Catalysed by undecaprenyl-diphosphatase: AAFP32_08410.
* UDP-N-acetyl-D-glucosamine + di-trans,poly-cis-Undecaprenyl phosphate => N-Acetyl-alpha-D-glucosaminyl-diphospho-ditrans,octacis-undecaprenol. UDP-N-acetyl-D-glucosamine + di-trans,poly-cis-Undecaprenyl phosphate <=> N-Acetyl-alpha-D-glucosaminyl-diphospho-ditrans,octacis-undecaprenol + UMP (R12859, EC 2.7.8.33). Catalysed by UDP-GlcNAc:undecaprenyl-phosphate/decaprenyl-phosphate GlcNAc-1-phosphate transferase: AAFP32_01750, AAFP32_07170.
